L-alanine degradation via transaminase pathway in Phaetusa simplex

Class: Amino-acid degradation. Proteins placed by automatic annotation (unreviewed entries).

Sub-pathway: pyruvate from L-alanine
Step 1 of 1: alanine transaminase (EC 2.6.1.2). Genes: Gpt2 (PHASIM_R01173, A0A7L4B922)
  L-alanine + 2-oxoglutarate = pyruvate + L-glutamate [RHEA:19453]
